Regulon: LOC103336320 targets
Species: Prunus mume
Database: PlantRegMap
Product: trihelix transcription factor DF1-like
Method: promoter motif matches that lie in conserved elements or pass the FunTFBS conservation filter

Targets with a functional binding site (FunTFBS) (11):
LOC103327452, LOC103330447, LOC103331787, LOC103332605, LOC103332870, LOC103333375, LOC103334010, LOC103334011, LOC103341503, LOC103342498, LOC103342638

Targets with a motif in a conserved element (73):
LOC103330094 LOC103342137 LOC103339852 LOC107881341 LOC103340442 LOC103328689 LOC103327427 LOC103328595 LOC103333486 LOC103324389 LOC103328758 LOC103343027 LOC103341267 LOC103320178 LOC103342234 LOC103322789 LOC103326054 LOC103337209 LOC103324650 LOC103341206 LOC103319556 LOC103333539 LOC103334216 LOC103340529 LOC103320929
LOC103338029 LOC103340872 rps15 LOC103320698 LOC103319862 LOC103322637 ndhD LOC103324303 LOC103343148 LOC103333609 LOC103339406 LOC107880640 LOC103323988 LOC103328651 LOC103338589 LOC103335922 LOC103320968 LOC103328495 LOC103338666 LOC103341592 LOC103338814 LOC103327247 LOC103329092 LOC107880488 LOC103327430
LOC103339811 LOC103323347 LOC103334951 LOC103332270 LOC103337687 LOC103336721 LOC103331724 LOC103329065 LOC103324396 LOC103321687 LOC103340820 LOC103333446 LOC103321952 LOC103340456 LOC107881086 petD LOC103338264 LOC103333540 LOC103326844 LOC103334343 LOC103339936 LOC103337377 ndhH
